Organism: Cyanidioschyzon merolae
Source: MapMan bin assignment (Mercator4 X4, Ensembl Plants 39)

Genes assigned to this bin (1):
- CYME_CMI248C (photosystem II 12 kD extrinsic protein)

MapMan bin: Photosynthesis > photophosphorylation > photosystem II > PS-II complex > oxygen-evolving center (OEC) extrinsic proteins > Rhodophyta-specific components > component PsbU
Identifier: 1.1.1.2.2.3.1
Parent bin: Photosynthesis > photophosphorylation > photosystem II > PS-II complex > oxygen-evolving center (OEC) extrinsic proteins > Rhodophyta-specific components
